Peptidoglycan biosynthesis in Vagococcus vulneris

Class: Cell wall biogenesis. Proteins placed by automatic annotation (unreviewed entries).

Member: D-alanine--D-alanine ligase (EC 6.3.2.4). Genes: ddl (CBF37_07335, A0A429ZXK7)
  2 D-alanine + ATP = D-alanyl-D-alanine + ADP + phosphate + H(+) [RHEA:11224]
Member: UDP-N-acetylmuramate dehydrogenase (EC 1.3.1.98). Genes: murB (CBF37_03355, A0A430A0D4)
  UDP-N-acetyl-alpha-D-muramate + NADP(+) = UDP-N-acetyl-3-O-(1-carboxyvinyl)-alpha-D-glucosamine + NADPH + H(+) [RHEA:12248]
Member: glutamate racemase (EC 5.1.1.3). Genes: murI (CBF37_01865, A0A430A116)
  L-glutamate = D-glutamate [RHEA:12813]
Member: UDP-N-acetylmuramoyl-L-alanine--D-glutamate ligase (EC 6.3.2.9). Genes: murD (CBF37_09045, A0A429ZW63)
  UDP-N-acetyl-alpha-D-muramoyl-L-alanine + D-glutamate + ATP = UDP-N-acetyl-alpha-D-muramoyl-L-alanyl-D-glutamate + ADP + phosphate + H(+) [RHEA:16429]
Member: UDP-N-acetylglucosamine 1-carboxyvinyltransferase (EC 2.5.1.7). Genes: murA (CBF37_06930, A0A429ZXZ7), murA (CBF37_02555, A0A430A1C7)
  phosphoenolpyruvate + UDP-N-acetyl-alpha-D-glucosamine = UDP-N-acetyl-3-O-(1-carboxyvinyl)-alpha-D-glucosamine + phosphate [RHEA:18681]
Member: phospho-N-acetylmuramoyl-pentapeptide-transferase (EC 2.7.8.13). Genes: mraY (CBF37_09050, A0A429ZWE8)
  UDP-N-acetyl-alpha-D-muramoyl-L-alanyl-gamma-D-glutamyl-L-lysyl-D-alanyl-D-alanine + di-trans,octa-cis-undecaprenyl phosphate = Mur2Ac(oyl-L-Ala-gamma-D-Glu-L-Lys-D-Ala-D-Ala)-di-trans,octa-cis-undecaprenyl diphosphate + UMP [RHEA:21920]
Member: undecaprenyldiphospho-muramoylpentapeptide beta-N-acetylglucosaminyltransferase (EC 2.4.1.227). Genes: murG (CBF37_09040, A0A429ZWC2)
  Mur2Ac(oyl-L-Ala-gamma-D-Glu-L-Lys-D-Ala-D-Ala)-di-trans,octa-cis-undecaprenyl diphosphate + UDP-N-acetyl-alpha-D-glucosamine = beta-D-GlcNAc-(1->4)-Mur2Ac(oyl-L-Ala-gamma-D-Glu-L-Lys-D-Ala-D-Ala)-di-trans,octa-cis-undecaprenyl diphosphate + UDP + H(+) [RHEA:23192]
Member: UDP-N-acetylmuramate--L-alanine ligase (EC 6.3.2.8). Genes: murC (CBF37_00480, A0A430A241)
  UDP-N-acetyl-alpha-D-muramate + L-alanine + ATP = UDP-N-acetyl-alpha-D-muramoyl-L-alanine + ADP + phosphate + H(+) [RHEA:23372]
Member: UDP-N-acetylmuramoyl-tripeptide--D-alanyl-D-alanine ligase (EC 6.3.2.10). Genes: murF (CBF37_07330, A0A429ZXG6)
  D-alanyl-D-alanine + UDP-N-acetyl-alpha-D-muramoyl-L-alanyl-gamma-D-glutamyl-meso-2,6-diaminopimelate + ATP = UDP-N-acetyl-alpha-D-muramoyl-L-alanyl-gamma-D-glutamyl-meso-2,6-diaminopimeloyl-D-alanyl-D-alanine + ADP + phosphate + H(+) [RHEA:28374]
  UDP-N-acetyl-alpha-D-muramoyl-L-alanyl-gamma-D-glutamyl-L-lysine + D-alanyl-D-alanine + ATP = UDP-N-acetyl-alpha-D-muramoyl-L-alanyl-gamma-D-glutamyl-L-lysyl-D-alanyl-D-alanine + ADP + phosphate + H(+) [RHEA:16085]
Member: lipid II isoglutaminyl synthase (glutamine-hydrolyzing) (EC 6.3.5.13); glutaminase (EC 3.5.1.2). Genes: gatD (CBF37_04195, A0A429ZZS6)
  beta-D-GlcNAc-(1->4)-Mur2Ac(oyl-L-Ala-gamma-D-Glu-L-Lys-D-Ala-D-Ala)-di-trans,octa-cis-undecaprenyl diphosphate + L-glutamine + ATP + H2O = beta-D-GlcNAc-(1->4)-Mur2Ac(oyl-L-Ala-D-isoglutaminyl-L-Lys-D-Ala-D-Ala)-di-trans,octa-cis-undecaprenyl diphosphate + L-glutamate + ADP + phosphate + H(+) [RHEA:57928]
  L-glutamine + H2O = L-glutamate + NH4(+) [RHEA:15889]
Member: lipid II isoglutaminyl synthase (glutamine-hydrolyzing) (EC 6.3.5.13). Genes: murT (CBF37_04200, A0A429ZZQ7)
  beta-D-GlcNAc-(1->4)-Mur2Ac(oyl-L-Ala-gamma-D-Glu-L-Lys-D-Ala-D-Ala)-di-trans,octa-cis-undecaprenyl diphosphate + L-glutamine + ATP + H2O = beta-D-GlcNAc-(1->4)-Mur2Ac(oyl-L-Ala-D-isoglutaminyl-L-Lys-D-Ala-D-Ala)-di-trans,octa-cis-undecaprenyl diphosphate + L-glutamate + ADP + phosphate + H(+) [RHEA:57928]
  beta-D-GlcNAc-(1->4)-Mur2Ac(oyl-L-Ala-gamma-D-Glu-L-Lys-D-Ala-D-Ala)-di-trans,octa-cis-undecaprenyl diphosphate + ATP = beta-D-GlcNAc-(1->4)-Mur2Ac(oyl-L-Ala-gamma-D-O-P-Glu-L-Lys-D-Ala-D-Ala)-di-trans,octa-cis-undecaprenyl diphosphate + ADP [RHEA:59488]
  beta-D-GlcNAc-(1->4)-Mur2Ac(oyl-L-Ala-gamma-D-O-P-Glu-L-Lys-D-Ala-D-Ala)-di-trans,octa-cis-undecaprenyl diphosphate + NH4(+) = beta-D-GlcNAc-(1->4)-Mur2Ac(oyl-L-Ala-D-isoglutaminyl-L-Lys-D-Ala-D-Ala)-di-trans,octa-cis-undecaprenyl diphosphate + phosphate + H(+) [RHEA:57932]
Other members. Genes: CBF37_10640 (A0A429ZT01), murE (CBF37_00800, A0A430A2S8)
